PpGpp biosynthesis in Lentilactobacillus sunkii DSM 19904

Class: Purine metabolism. Proteins placed by automatic annotation (unreviewed entries).

Sub-pathway: ppGpp from GTP
Step 1 of 2: GTP diphosphokinase (EC 2.7.6.5). Genes: FD17_GL001572 (A0A0R1KZP7)
  GTP + ATP = guanosine 3'-diphosphate 5'-triphosphate + AMP [RHEA:22088]

Not placed at a step:
Other members. Genes: FD17_GL000902 (A0A0R1KV59), FD17_GL001925 (A0A0R1LB65)
